Carbohydrate-active enzymes of one genome, by CAZy family (locus or protein name [GenBank protein]).
Glycoside Hydrolases (GH) in 35 proteins; GlycosylTransferases (GT) in 24 proteins; Carbohydrate Esterases (CE) in 6 proteins; Carbohydrate-Binding Modules (CBM) in 13 proteins

GH2
  DEGADCKI_00875 (EbgA) [WPB39568.1]
GH13
  DEGADCKI_00920 [WPB39613.1]
GH13+CBM20
  DEGADCKI_00702 (CgT) [WPB39401.1]
GH18
  DEGADCKI_03417 [WPB42042.1]
GH23
  DEGADCKI_01216 (fragment) [WPB39899.1]
  DEGADCKI_00739 [WPB39434.1]
GH25
  DEGADCKI_00069 (fragment) [WPB38785.1]
  DEGADCKI_02273 [WPB40938.1]
  DEGADCKI_02322 [WPB40987.1]
GH25+CBM50
  DEGADCKI_01569 [WPB40250.1]
GH29
  DEGADCKI_00794 (fragment) [WPB39489.1]
  DEGADCKI_00289 [WPB38998.1]
GH42
  DEGADCKI_00877 (BglY) [WPB39570.1]
GH65
  DEGADCKI_00284 [WPB38993.1]
  DEGADCKI_01237 (TreP) [WPB39918.1]
GH73
  DEGADCKI_03360 [WPB41985.1]
GH77
  DEGADCKI_00239 (Malq_1) [WPB38948.1]
  DEGADCKI_02573 (Malq_2) [WPB41234.1]
GH91
  DEGADCKI_01435 (fragment) [WPB40116.1]
GH95
  DEGADCKI_00787 [WPB39482.1]
GH112
  DEGADCKI_00182 (LnpA) [WPB38891.1]
  DEGADCKI_00786 [WPB39481.1]
GH123
  DEGADCKI_01504 [WPB40185.1]
GH129
  DEGADCKI_02616 [WPB41277.1]
GH136
  DEGADCKI_00791 [WPB39486.1]
GH190
  DEGADCKI_01571 (fragment) [WPB40252.1]
  DEGADCKI_01516 (fragment) [WPB40197.1]
GT2
  DEGADCKI_00350 [WPB39057.1]
  DEGADCKI_00326 (FbiD) [WPB39033.1]
  DEGADCKI_00975 (YfdH) [WPB39668.1]
  DEGADCKI_01426 (fragment) [WPB40107.1]
  DEGADCKI_02729 [WPB41388.1]
  DEGADCKI_02318 [WPB40983.1]
  DEGADCKI_02288 [WPB40953.1]
  DEGADCKI_02314 (Ppm1) [WPB40979.1]
  DEGADCKI_02293 [WPB40958.1]
GT2+GT2
  DEGADCKI_02308 [WPB40973.1]
GT4
  DEGADCKI_02162 [WPB40831.1]
  DEGADCKI_02315 (TuaC) [WPB40980.1]
  DEGADCKI_02105 [WPB40776.1]
GT5
  DEGADCKI_01869 (GlgA) [WPB40544.1]
GT28
  DEGADCKI_01258 (UgtP) [WPB39939.1]
  DEGADCKI_03396 (MurG) [WPB42021.1]
GT35
  DEGADCKI_03432 (Glgp_2) [WPB42057.1]
  DEGADCKI_01644 (Glgp_1) [WPB40320.1]
GT51
  DEGADCKI_02416 (MrcA) [WPB41077.1]
GT119
  DEGADCKI_02215 (Ftsw_2) [WPB40883.1]
  DEGADCKI_01957 (RodA) [WPB40632.1]
  DEGADCKI_02205 (Ftsw_1) [WPB40873.1]
  DEGADCKI_01798 (Mrdb_2) [WPB40473.1]
GTnc
  DEGADCKI_01011 [WPB39702.1]
CE4
  DEGADCKI_00573 [WPB39277.1]
  DEGADCKI_01259 [WPB39940.1]
  DEGADCKI_01667 [WPB40343.1]
  DEGADCKI_02146 [WPB40815.1]
  DEGADCKI_02282 (PdaA) (fragment) [WPB40947.1]
CE9
  DEGADCKI_00912 (NagA) [WPB39605.1]
CBM32+CBM32
  DEGADCKI_01241 [WPB39922.1]
CBM32+CBM32+CBM32+GH136
  DEGADCKI_01239 [WPB39920.1]
CBM34+GH13
  DEGADCKI_00700 (TvaII) [WPB39399.1]
  DEGADCKI_00108 (TvaI) [WPB38824.1]
CBM48+GH13
  DEGADCKI_01615 (Glgx_1) [WPB40294.1]
  DEGADCKI_02120 (Glgb_1) [WPB40789.1]
  DEGADCKI_03374 (Glgb_2) [WPB41999.1]
  DEGADCKI_02125 (Glgx_2) [WPB40794.1]
CBM50
  DEGADCKI_00241 [WPB38950.1]
  DEGADCKI_00122 [WPB38838.1]
CBM50+GH18
  DEGADCKI_01649 (SleL) [WPB40325.1]

The entry described above is [Clostridium] scindens I10.